Organism: Maritalea myrionectae. Proteins placed by automatic annotation (unreviewed entries).

Member: thymidylate synthase (EC 2.1.1.45). Genes: thyA (MXMO3_01454, A0A2R4MDI1)
  dUMP + (6R)-5,10-methylene-5,6,7,8-tetrahydrofolate = 7,8-dihydrofolate + dTMP [RHEA:12104]

Pathway: dTTP biosynthesis (pyrimidine metabolism) in Maritalea myrionectae.
